D-Amino acid metabolism - Pendulispora rubella
KEGG pathway prue00470
Organism: Pendulispora rubella (Prokaryotes > Bacteria > Myxococcota > Pendulispora)
Projected from a reference pathway through KEGG orthologs, so not all of it need apply to this organism.
Class: Metabolism > Metabolism of other amino acids

## Hydroxyproline degradation, trans-4-hydroxy-L-proline => 2-oxoglutarate (module M00948, partly present)
(1) Hydroxyproline <=> cis-4-Hydroxy-D-proline (R03296, EC 5.1.1.8). Catalysed by 4-hydroxyproline epimerase: LVJ94_35815.
(2) cis-4-Hydroxy-D-proline => 1-Pyrroline-4-hydroxy-2-carboxylate. Reaction R11428. No gene is listed for this step.
(3) 1-Pyrroline-4-hydroxy-2-carboxylate => 2,5-Dioxopentanoate. 1-Pyrroline-4-hydroxy-2-carboxylate + H2O <=> 2,5-Dioxopentanoate + Ammonia (R02280, EC 3.5.4.22). Catalysed by 1-pyrroline-4-hydroxy-2-carboxylate deaminase: LVJ94_20575, LVJ94_24035, LVJ94_35805.
(4) 2,5-Dioxopentanoate => 2-Oxoglutarate. Reaction R00264. No gene is listed for this step.

## Further reactions
- D-Ornithine => Putrescine. D-Ornithine <=> Putrescine + CO2 (R12304, EC 4.1.1.116). Catalysed by D-ornithine/D-lysine decarboxylase: lysA (LVJ94_01565).
- L-Arginine <=> D-Arginine (R00567, EC 5.1.1.10). Catalysed by amino-acid racemase: LVJ94_09515, LVJ94_37585.
- L-Alanine <=> D-Alanine (R00401, EC 5.1.1.1). Catalysed by alanine racemase: alr (LVJ94_36470).
- D-Alanine => D-Alanyl-D-alanine. ATP + 2 D-Alanine <=> ADP + Orthophosphate + D-Alanyl-D-alanine (R01150, EC 6.3.2.4). Catalysed by D-alanine-D-alanine ligase: LVJ94_22880, LVJ94_24420, LVJ94_42275, LVJ94_44050.
- L-Glutamine <=> D-Glutamine (R00579, EC 5.1.1.10). Catalysed by amino-acid racemase: LVJ94_09515, LVJ94_37585.
- D-Glutamine => D-Glutamate. D-Glutamine + H2O <=> D-Glutamate + Ammonia (R01579, EC 3.5.1.2, 3.5.1.38). Catalysed by glutamin-(asparagin-)ase: LVJ94_02300; phosphoribosylformylglycinamidine synthase subunit PurQ / glutaminase: purQ (LVJ94_40755).
- D-Glutamate => UDP-N-acetylmuramoyl-L-alanyl-D-glutamate. ATP + UDP-N-acetylmuramoyl-L-alanine + D-Glutamate <=> ADP + Orthophosphate + UDP-N-acetylmuramoyl-L-alanyl-D-glutamate (R02783, EC 6.3.2.9). Catalysed by UDP-N-acetylmuramoylalanine--D-glutamate ligase: murD (LVJ94_39125).
- L-Glutamate <=> D-Glutamate (R00260, EC 5.1.1.3). Catalysed by glutamate racemase: murI (LVJ94_15350), murI (LVJ94_33380).
- L-Serine <=> D-Serine (R00589, EC 5.1.1.10). Catalysed by amino-acid racemase: LVJ94_09515, LVJ94_37585.
- L-Ornithine <=> D-Ornithine (R00672, EC 5.1.1.10). Catalysed by amino-acid racemase: LVJ94_09515, LVJ94_37585.
- D-Phenylalanine => Phenylpyruvate. D-Phenylalanine + H2O + Quinone <=> Phenylpyruvate + Ammonia + Hydroquinone (R01374, EC 1.4.5.1). Catalysed by D-amino-acid dehydrogenase: LVJ94_35810.
- L-Cysteine <=> D-Cysteine (R00903, EC 5.1.1.10). Catalysed by amino-acid racemase: LVJ94_09515, LVJ94_37585.
- D-Cysteine => Pyruvate. D-Cysteine + H2O <=> Hydrogen sulfide + Ammonia + Pyruvate (R01874, EC 4.4.1.15). Catalysed by D-cysteine desulfhydrase: LVJ94_21855.
- LL-2,6-Diaminoheptanedioate <=> meso-2,6-Diaminoheptanedioate (R02735, EC 5.1.1.7). Catalysed by diaminopimelate epimerase: dapF (LVJ94_47040).
- meso-2,6-Diaminoheptanedioate => L-Lysine. meso-2,6-Diaminoheptanedioate <=> L-Lysine + CO2 (R00451, EC 4.1.1.20). Catalysed by diaminopimelate decarboxylase: LVJ94_07455, lysA (LVJ94_09855), LVJ94_50420.
- L-Lysine <=> D-Lysine (R00460, EC 5.1.1.10). Catalysed by amino-acid racemase: LVJ94_09515, LVJ94_37585.
- D-Lysine <=> (2R,5S)-2,5-Diaminohexanoate (R02852, EC 5.4.3.3). Catalysed by beta-lysine 5,6-aminomutase alpha subunit: LVJ94_31010; beta-lysine 5,6-aminomutase beta subunit: LVJ94_31015.
- D-Lysine => Cadaverine. D-Lysine <=> Cadaverine + CO2 (R12305, EC 4.1.1.116). Catalysed by D-ornithine/D-lysine decarboxylase: lysA.
